Organism: Cucumis sativus
Source: MapMan bin assignment (MapMan store resource 536)

Genes assigned to this bin (1):
- csav3_6g038020

MapMan bin: Lipid metabolism > glycerolipid metabolism > phosphatidylglycerol biosynthesis > phosphatidylglycerophosphate phosphatase (PGPP)
Identifier: 5.2.7.3
Parent bin: Lipid metabolism > glycerolipid metabolism > phosphatidylglycerol biosynthesis
